Cell wall organisation > pectin > modification and degradation > polygalacturonase activities > polygalacturonase (PGX1)
Capsicum annuum, MapMan bin assignment (PLAZA 5.0)

Identifier: 21.3.5.1.3
Parent bin: Cell wall organisation > pectin > modification and degradation > polygalacturonase activities

Genes assigned to this bin (1):
- CAN.G447.1
